Organism: Vanilla planifolia
Source: MapMan bin assignment (PLAZA 5.0)

Genes assigned to this bin (1):
- HPP92_001108

MapMan bin: Cell cycle organisation > organelle division > plastid division > FtsZ prokaryotic-tubulin filaments > component FtsZ2
Identifier: 13.6.1.1.2
Parent bin: Cell cycle organisation > organelle division > plastid division > FtsZ prokaryotic-tubulin filaments
